Menaquinone biosynthesis in Lutibacter profundi LP1

Genome GCF_001543325.1 (Bacteroidota); 9 of 12 orthologous groups present.

- MenF, Isochorismate synthase (COG1169; EC 5.4.4.2): Lupro_RS03890 (WP_227807477.1, 356 aa)
- MenD, 2-succinyl-5-enolpyruvyl-6-hydroxy-3-cyclohexene-1-carboxylate synthase (COG1165; EC 2.2.1.9): Lupro_RS03885 (WP_068206452.1, 555 aa)
- MenH, 2-succinyl-6-hydroxy-2,4-cyclohexadiene-1-carboxylate synthase (COG0596; EC 4.2.99.20): Lupro_RS03510 (WP_068206308.1, 420 aa), Lupro_RS04150 (WP_068211424.1, 294 aa), Lupro_RS06605 (WP_068207643.1, 254 aa), Lupro_RS09450 (WP_068209263.1, 260 aa), Lupro_RS10995 (WP_068210147.1, 254 aa)
- MenE/FadK, O-succinylbenzoic acid-CoA ligase (COG0318; EC 6.2.1.26): Lupro_RS12770 (WP_179945745.1, 383 aa)
- MenB, 1,4-dihydroxy-2-naphthoyl-CoA synthase (COG0447; EC 4.1.3.36): Lupro_RS03855 (WP_068206439.1, 279 aa)
- FadM, 1,4-dihydroxy-2-naphthoyl-CoA hydrolase (COG0824; EC 3.1.2.28): Lupro_RS01625 (WP_068205749.1, 131 aa), Lupro_RS05845 (WP_068207224.1, 150 aa), Lupro_RS13075 (WP_068211262.1, 138 aa)
- MenA, 1,4-dihydroxy-2-naphthoate polyprenyltransferase (COG1575; EC 2.5.1.74): Lupro_RS12735 (WP_068211680.1, 301 aa)
- Add, 6-amino-6-deoxyfutalosine deaminase (COG1816; EC 3.5.4.40): Lupro_RS03690 (WP_068206383.1, 335 aa)
- MtnN, Futalosine hydrolase (COG0775; EC 3.2.2.26): Lupro_RS03590 (WP_068206345.1, 244 aa)
Not found in this genome: MenC (COG1441), MqnA (COG1427), MqnD (COG2107)
